Carbohydrate-active enzymes of one genome, by CAZy family (locus or protein name [GenBank protein]).
Glycoside Hydrolases (GH) in 50 proteins; GlycosylTransferases (GT) in 42 proteins; Carbohydrate Esterases (CE) in 5 proteins; Carbohydrate-Binding Modules (CBM) in 8 proteins

GH1 (4): NCTC11129_04907 (Bglh_2) [VEC46200.1]; NCTC11129_01045 (AscB) [VEC42549.1]; NCTC11129_02313 (CelA) [VEC43745.1]; NCTC11129_00842 (BglA) [VEC42355.1]
GH2 (4): NCTC11129_02192 (Uida_2) (fragment) [VEC43630.1]; NCTC11129_00642 (EbgA) [VEC42164.1]; NCTC11129_03497 (LacZ) [VEC44876.1]; NCTC11129_02191 (Uida_1) (fragment) [VEC43629.1]
GH3 (2): NCTC11129_02767 (NagZ) [VEC44181.1]; NCTC11129_01591 (BglX) [VEC43064.1]
GH4 (3): NCTC11129_02065 (CelF) [VEC43511.1]; NCTC11129_04232 (MelA) [VEC45579.1]; NCTC11129_00021 (AglB) (fragment) [VEC41573.1]
GH8 (1): NCTC11129_00188 (YhjM) [VEC41730.1]
GH13 (4): NCTC11129_04105 (TreC) [VEC45458.1]; NCTC11129_00141 (MalS) [VEC41690.1]; NCTC11129_01875 (AmyA) [VEC43329.1]; NCTC11129_02577 (GtfA) [VEC44000.1]
GH19 (1): NCTC11129_04328 [VEC45672.1]
GH23 (4): NCTC11129_01188 (MltF) [VEC42675.1]; NCTC11129_03911 (Slt_1) [VEC45269.1]; NCTC11129_00774 (MltC) [VEC42290.1]; NCTC11129_02703 (EmtA) [VEC44118.1]
GH23+CBM50+CBM50 (1): NCTC11129_03683 (MltD) [VEC45057.1]
GH24 (2): NCTC11129_02509 [VEC43935.1]; NCTC11129_02266 [VEC43701.1]
GH25 (1): NCTC11129_01625 (YegX) [VEC43095.1]
GH31 (2): NCTC11129_00049 (Yici_1) [VEC41599.1]; NCTC11129_04736 (Yici_2) [VEC46052.1]
GH32 (1): NCTC11129_01385 (CscA) [VEC42861.1]
GH37 (2): NCTC11129_00200 (TreF) [VEC41742.1]; NCTC11129_02699 (TreA) [VEC44114.1]
GH38 (1): NCTC11129_03142 (MngB) [VEC44539.1]
GH63 (1): NCTC11129_00638 (YgjK) [VEC42160.1]
GH65 (1): NCTC11129_02570 (KojP) [VEC43993.1]
GH73 (1): NCTC11129_02793 (FlgJ) [VEC44205.1]
GH77 (1): NCTC11129_00309 (MalQ) [VEC41849.1]
GH102 (1): NCTC11129_00944 (MltA) [VEC42451.1]
GH103 (1): NCTC11129_01060 (MltB) [VEC42564.1]
GH104 (2): NCTC11129_01660 [VEC43130.1]; NCTC11129_03600 [VEC44977.1]
GH127 (1): NCTC11129_00126 (Ybl149) [VEC41675.1]
GH186 (2): NCTC11129_02826 (MdoG) [VEC44238.1]; NCTC11129_02428 (MdoD) [VEC43858.1]
GHnc (3): NCTC11129_00142 (BaX) [VEC41691.1]; NCTC11129_00898 (fragment) [VEC42410.1]; NCTC11129_02777 (YceG) [VEC44191.1]
GT2 (9): NCTC11129_00082 (KfoC) [VEC41631.1]; NCTC11129_01712 (WcaE) [VEC43177.1]; NCTC11129_02825 (ModH) [VEC44237.1]; NCTC11129_03482 (IcaA) [VEC44861.1]; NCTC11129_01708 (WcaA) [VEC43173.1]; NCTC11129_00089 (Hyad_1) [VEC41638.1]; NCTC11129_00186 (BcsA) [VEC41728.1]; NCTC11129_01735 [VEC43199.1]; NCTC11129_01479 (YfbF) [VEC42954.1]
GT4 (8): NCTC11129_01753 [VEC43216.1]; NCTC11129_01738 (Wbda_1) [VEC43202.1]; NCTC11129_01752 (WbdB) [VEC43215.1]; NCTC11129_00076 (RfaG) [VEC41625.1]; NCTC11129_01723 (WcaL) [VEC43188.1]; NCTC11129_01739 [VEC43203.1]; NCTC11129_01717 (WcaI) [VEC43182.1]; NCTC11129_01710 (WcaC) [VEC43175.1]
GT4+GT4+GT4 (1): NCTC11129_01751 (Wbda_2) [VEC43214.1]
GT5 (1): NCTC11129_00294 (GlgA) [VEC41834.1]
GT8 (3): NCTC11129_00081 (Rfaj_3) [VEC41630.1]; NCTC11129_00078 (Rfaj_1) [VEC41627.1]; NCTC11129_00079 (Rfaj_2) [VEC41628.1]
GT9 (3): NCTC11129_00085 (RfaF) [VEC41634.1]; NCTC11129_00084 (RfaC) [VEC41633.1]; NCTC11129_00075 (WaaQ) [VEC41624.1]
GT19 (1): NCTC11129_03715 (LpxB) [VEC45082.1]
GT20 (1): NCTC11129_01905 (OtsA) [VEC43356.1]
GT26 (1): NCTC11129_04830 (RffM) [VEC46131.1]
GT28 (1): NCTC11129_03809 (MurG) [VEC45173.1]
GT30 (1): NCTC11129_00073 (KdtA) [VEC41623.1]
GT35 (2): NCTC11129_00295 (GlgP) [VEC41835.1]; NCTC11129_00308 (MalP) [VEC41848.1]
GT51 (4): NCTC11129_03749 (MrcB) [VEC45115.1]; NCTC11129_00331 (MrcA) [VEC41871.1]; NCTC11129_01231 (PbpC) [VEC42714.1]; NCTC11129_00501 (MtgA) [VEC42031.1]
GT56 (1): NCTC11129_04832 (RffT) [VEC46133.1]
GT83 (1): NCTC11129_01476 (ArnT) [VEC42951.1]
GT119 (2): NCTC11129_03235 (MrdB) [VEC44624.1]; NCTC11129_03810 (FtsW) [VEC45174.1]
GT120 (1): NCTC11129_04831 (WecF) [VEC46132.1]
GT121 (1): NCTC11129_00083 (RfaL) [VEC41632.1]
CE8 (1): NCTC11129_03101 (YbhC) [VEC44505.1]
CE9 (2): NCTC11129_03196 (NagA) [VEC44593.1]; NCTC11129_00581 (AgaA) [VEC42105.1]
CE11 (1): NCTC11129_03803 (LpxC) [VEC45167.1]
CEnc (1): NCTC11129_04001 (YjhS) [VEC45356.1]
CBM34+GH13 (1): NCTC11129_03445 (MalZ) [VEC44824.1]
CBM48+GH13 (2): NCTC11129_00291 (GlgB) [VEC41831.1]; NCTC11129_00292 (GlgX) [VEC41832.1]
CBM50 (4): NCTC11129_00878 (YgeR) [VEC42391.1]; NCTC11129_01097 (YgaU) [VEC42594.1]; NCTC11129_01014 (NlpD) [VEC42518.1]; NCTC11129_01944 (LytM) [VEC43394.1]

Together, these records describe Escherichia coli NCTC11129.